Response to phosphate deficiency

Organism: Oryza longistaminata
Source: Plant Reactome R-OLO-9031225; GO: phosphate ion homeostasis (GO:0055062)

Inferred computationally, by protein orthology, from the curated rice pathway; names of forms and residue numbers follow that pathway's proteins.

Parent pathway: Responses to stimuli: abiotic stimuli and stresses

Steps:

Reaction 1: Vesicular trafficking of PT2
Inputs: KN538795.1_FG043 [endoplasmic reticulum lumen]
Outputs: KN538795.1_FG043 [plasma membrane]
Positive regulators: KN539704.1_FG003 [endoplasmic reticulum membrane]

Members (2): KN538795.1_FG043, KN539704.1_FG003